UMP biosynthesis via salvage pathway in Neogale vison

Class: Pyrimidine metabolism. Proteins placed by automatic annotation (unreviewed entries).

Sub-pathway: UMP from uridine
Step 1 of 1: uridine/cytidine kinase (EC 2.7.1.48). Genes: UCK1 (A0A8C7BMA9)
  uridine + ATP = UMP + ADP + H(+) [RHEA:16825]
  cytidine + ATP = CMP + ADP + H(+) [RHEA:24674]
Step 1 of 1: uridine/cytidine kinase (EC 2.7.1.48). Genes: UCK1 (U6DBS1), UCK2 (U6DTN8), F8WAC3 (U6E0V3), UCKL1 (A0A8C7BP09)
  cytidine + ATP = CMP + ADP + H(+) [RHEA:24674]
  uridine + ATP = UMP + ADP + H(+) [RHEA:16825]
